A KEGG organism pathway
Organism: Candidatus Peribacter riflensis (Prokaryotes > Bacteria > Bacteria incertae sedis > Peribacter)
Genes are placed on KEGG's reference pathway by orthology. The organism may not use every step.

## Genes
PeribacterA2_0172: F-type H+/Na+-transporting ATPase subunit beta [K02112; EC 7.1.2.2, 7.2.2.1]
PeribacterA2_0174: F-type H+-transporting ATPase subunit epsilon [K02114]
PeribacterA2_0176: F-type H+-transporting ATPase subunit a [K02108]
PeribacterA2_0178: F-type H+-transporting ATPase subunit c [K02110]
PeribacterA2_0179: F-type H+-transporting ATPase subunit b [K02109]
PeribacterA2_0180: F-type H+-transporting ATPase subunit delta [K02113]
PeribacterA2_0181: F-type H+/Na+-transporting ATPase subunit alpha [K02111; EC 7.1.2.2, 7.2.2.1]
PeribacterA2_0182: F-type H+-transporting ATPase subunit gamma [K02115]
PeribacterA2_0614: cytochrome c oxidase subunit II [K02275; EC 7.1.1.9]

## Compounds on the reference map, across all species
H2O; ATP; NAD+; NADH; Oxygen; ADP; Orthophosphate; Diphosphate; Succinate; H+; Fumarate; Triphosphate

This pathway is Oxidative phosphorylation - Candidatus Peribacter riflensis.
KEGG pathway prf00190
Class: Metabolism > Energy metabolism

## Modules complete in this genome
F-type ATPase, prokaryotes and chloroplasts (M00157)
